Lipid metabolism > galactolipid and sulfolipid biosynthesis > digalactosyldiacylglycerol synthase (DGD)
Arabidopsis thaliana, MapMan bin assignment (PLAZA 5.0)

Identifier: 5.3.3
Parent bin: Lipid metabolism > galactolipid and sulfolipid biosynthesis

Genes assigned to this bin (2):
- DGD1 (UDP-Glycosyltransferase superfamily protein)
- DGD2 (digalactosyl diacylglycerol deficient 2)
